Oxidative phosphorylation in Heyndrickxia sporothermodurans

Class: Energy metabolism. Proteins placed by automatic annotation (unreviewed entries).

Member: cytochrome-c oxidase (EC 7.1.1.9). Genes: B4102_0416 (A0A150KWT4)
  4 Fe(II)-[cytochrome c] + O2 + 8 H(+)(in) = 4 Fe(III)-[cytochrome c] + 2 H2O + 4 H(+)(out) [RHEA:11436]
Member. Genes: B4102_3910 (A0A150KKS2), B4102_0744 (A0A150KN65)
  2 a quinol + O2 = 2 a quinone + 2 H2O [RHEA:55376]
